UDP-N-acetyl-alpha-D-glucosamine biosynthesis in Ophiocordyceps camponoti-floridani

Class: Nucleotide-sugar biosynthesis. Proteins placed by automatic annotation (unreviewed entries).

Sub-pathway: N-acetyl-alpha-D-glucosamine 1-phosphate from alpha-D-glucosamine 6-phosphate (route I)
Step 1 of 2: glucosamine-phosphate N-acetyltransferase (EC 2.3.1.4). Genes: GQ602_003004 (A0A8H4Q7C2)
  D-glucosamine 6-phosphate + acetyl-CoA = N-acetyl-D-glucosamine 6-phosphate + CoA + H(+) [RHEA:10292]
Step 2 of 2: phosphoacetylglucosamine mutase (EC 5.4.2.3). Genes: GQ602_007360 (A0A8H4VAS8)
  N-acetyl-alpha-D-glucosamine 1-phosphate = N-acetyl-D-glucosamine 6-phosphate [RHEA:23804]

Sub-pathway: alpha-D-glucosamine 6-phosphate from D-fructose 6-phosphate
Step 1 of 1: glutamine--fructose-6-phosphate transaminase (isomerizing) (EC 2.6.1.16). Genes: GQ602_004668 (A0A8H4VCJ6)
  D-fructose 6-phosphate + L-glutamine = D-glucosamine 6-phosphate + L-glutamate [RHEA:13237]

Not placed at a step:
Other members. Genes: GQ602_005738 (A0A8H4VC39)
